Target: A6J7U4
Organism: Rattus norvegicus (translated from human by orthology)
Identifier: A6J7U4

Regulation collected from pathway and interaction resources:
- A6IP60 activates A6J7U4 [HPRD, PhosphoPoint, SPIKE, Wang; PMID 11418604, 16189514]
- Tgfbr1 acts on A6J7U4 [HPRD, PhosphoPoint; PMID 15761153]
- Binding partners, no direction known: A0A8I5ZMT9 [HINT, HPRD, IntAct, Lit-BM-17, MPPI, SPIKE; PMID 12875835, 12907720, 16723661, 19615732, 28781166, 29997244, 30315277, 33961781, 38658629, 38778104, 9570313, 22365833, 16189514]; A0A8I6GLQ3 [HINT, Lit-BM-17; PMID 16723661, 19615732, 26496610, 33961781, 38778104]; Atp5mf [HPRD, SPIKE; PMID 16169070]; Prpf3 [HINT, Lit-BM-17; PMID 16723661, 19615732, 26496610, 26912367, 28781166, 30315277, 30975767, 33961781, 38658629, 38778104]; Snu13 [HINT, Lit-BM-17; PMID 16723661, 26496610, 28781166, 30315277, 30975767, 33961781, 38658629, 38778104]; Srsf1 [HINT, HPRD, SPIKE; PMID 11418604, 15452250, 16189514]; Wbp4 [DOMINO, HINT, SPIKE; PMID 16055720, 33961781]